Glycerol degradation via glycerol kinase pathway in Cytobacillus depressus

Class: Polyol metabolism. Proteins placed by automatic annotation (unreviewed entries).

Sub-pathway: sn-glycerol 3-phosphate from glycerol
Step 1 of 1: glycerol kinase (EC 2.7.1.30). Genes: glpK (F7731_00735, A0A6L3V8Y5)
  glycerol + ATP = sn-glycerol 3-phosphate + ADP + H(+) [RHEA:21644]

Sub-pathway: glycerone phosphate from sn-glycerol 3-phosphate (anaerobic route)
Step 1 of 1: glycerol-3-phosphate dehydrogenase (EC 1.1.5.3). Genes: F7731_12895 (A0A6L3V3K9), F7731_00730 (A0A6L3V939)
  a quinone + sn-glycerol 3-phosphate = dihydroxyacetone phosphate + a quinol [RHEA:18977]
